1-deoxy-D-xylulose 5-phosphate biosynthesis in Affinirhizobium straminoryzae

Class: Metabolic intermediate biosynthesis. Proteins placed by automatic annotation (unreviewed entries).

Sub-pathway: 1-deoxy-D-xylulose 5-phosphate from D-glyceraldehyde 3-phosphate and pyruvate
Step 1 of 1: 1-deoxy-D-xylulose-5-phosphate synthase (EC 2.2.1.7). Genes: dxs (FNA46_09350, A0A549TBS6)
  D-glyceraldehyde 3-phosphate + pyruvate + H(+) = 1-deoxy-D-xylulose 5-phosphate + CO2 [RHEA:12605]
